Sulfur relay system - Rhodanobacter denitrificans
KEGG pathway rhd04122
Organism: Rhodanobacter denitrificans (Prokaryotes > Bacteria > other Gammaproteobacteria > Rhodanobacter)
The steps and any description are KEGG's general ones. This genome's genes are matched to them by orthology.
Class: Genetic Information Processing > Folding, sorting and degradation

[Interactions and regulation (reference wiring, genes placed by orthology)]
R2APBS1_2902 [moaD] binds R2APBS1_2907 [moeZR].
R2APBS1_2902 [moaD] activates R2APBS1_2901 [MOCS2B].

[Genes]
R2APBS1_2580: rhodanese-related sulfurtransferase [K01011; EC 2.8.1.1, 2.8.1.2]
R2APBS1_1606: tRNA (5-methylaminomethyl-2-thiouridylate)-methyltransferase [K00566; EC 2.8.1.13]
R2APBS1_2901: molybdopterin converting factor, large subunit [K03635; EC 2.8.1.12]
R2APBS1_2905: molybdenum cofactor biosynthesis protein A [K03639; EC 4.1.99.22]
R2APBS1_2902: hypothetical protein [K03636]
R2APBS1_2907: dinucleotide-utilizing enzyme possibly involved in molybdopterin or thiamin biosynthesis [K21147; EC 2.7.7.80, 2.7.7.-, 2.8.1.11, 2.8.1.-]
